Glyoxylate cycle in Psychrobacter urativorans

Class: Carbohydrate metabolism. Proteins placed by automatic annotation (unreviewed entries).

Sub-pathway: (S)-malate from isocitrate
Step 2 of 2: malate synthase (EC 2.3.3.9). Genes: glcB (AOC03_09615, A0A0M4SYS0)
  glyoxylate + acetyl-CoA + H2O = (S)-malate + CoA + H(+) [RHEA:18181]
